# Methane metabolism - Bacteroides caccae
KEGG pathway bcac00680
Organism: Bacteroides caccae (Prokaryotes > Bacteria > Bacteroidota > Bacteroides)
The steps and any description are KEGG's general ones. This genome's genes are matched to them by orthology.
Class: Metabolism > Energy metabolism

Methane is metabolized principally by methanotrophs and methanogens in the global carbon cycle. Methanotrophs consume methane as the only source of carbon, while methanogens produce methane as a metabolic byproduct. Methylotrophs, which are microorganisms that can obtain energy for growth by oxidizing one-carbon compounds, such as methanol and methane, are situated between methanotrophs and methanogens. Methanogens can obtain energy for growth by converting a limited number of substrates to methane under anaerobic conditions. Three types of methanogenic pathways are known: CO2 to methane, methanol to methane, and acetate to methane. Methanogens use 2-mercaptoethanesulfonate (CoM; coenzyme M) as the terminal methyl carrier in methanogenesis and have four enzymes for CoM biosynthesis. Coenzyme B-Coenzyme M heterodisulfide reductase (Hdr), requiring for the final reaction steps of methanogenic pathway, is divided into two types: cytoplasmic HdrABC in most methanogens and membrane-bound HdrED in Methanosarcina species. In methanotrophs and methyltrophs methane is oxidized to form formaldehyde, which is at the diverging point for further oxidation to CO2 for energy source and assimilation for biosynthesis. There are three pathways that convert formaldehyde to C2 or C3 compounds: serine pathway, ribulose monophosphate pathway, and xylulose monophosphate pathway. The first two pathways are found in prokaryotes and the third is found in yeast. As a special case of methylotrophs, various amines can be used as carbon sources in trimethylamine metabolism.

Serine biosynthesis, glycerate-3P => serine (module M00020, complete in this genome):
Step 1: 3-Phospho-D-glycerate => 3-Phosphonooxypyruvate. 3-Phospho-D-glycerate + NAD+ <=> 3-Phosphonooxypyruvate + NADH + H+ (R01513, EC 1.1.1.95). Catalysed by D-3-phosphoglycerate dehydrogenase / 2-oxoglutarate reductase: CGC64_11640.
Step 2: 3-Phosphonooxypyruvate => O-Phospho-L-serine. O-Phospho-L-serine + 2-Oxoglutarate <=> 3-Phosphonooxypyruvate + L-Glutamate (R04173, EC 2.6.1.52). Catalysed by phosphoserine aminotransferase: CGC64_11635.
Step 3: O-Phospho-L-serine => L-Serine. O-Phospho-L-serine + H2O <=> L-Serine + Orthophosphate (R00582, EC 3.1.3.3). Catalysed by phosphoserine phosphatase: serB (CGC64_13460).

Formaldehyde assimilation, ribulose monophosphate pathway (module M00345, partly present):
Step 1: D-Ribulose 5-phosphate + Formaldehyde => D-arabino-Hex-3-ulose 6-phosphate. Reaction R05338. No gene is listed for this step.
Step 2: D-arabino-Hex-3-ulose 6-phosphate => D-Fructose 6-phosphate. Reaction R05339. No gene is listed for this step.
Step 3: D-Fructose 6-phosphate => D-Fructose 1,6-bisphosphate. ATP + D-Fructose 6-phosphate <=> ADP + D-Fructose 1,6-bisphosphate (R00756, EC 2.7.1.11). Catalysed by 6-phosphofructokinase 1: pfkA (CGC64_18180); ATP-dependent phosphofructokinase / diphosphate-dependent phosphofructokinase: CGC64_04325.
Step 4: D-Fructose 1,6-bisphosphate <=> D-Glyceraldehyde 3-phosphate. D-Fructose 1,6-bisphosphate <=> Glycerone phosphate + D-Glyceraldehyde 3-phosphate (R01068, EC 4.1.2.13). Catalysed by fructose-bisphosphate aldolase, class II: fba (CGC64_16680); fructose-bisphosphate aldolase, class I: CGC64_16405.

Further reactions:
  Glycine => L-Serine. 5,10-Methylenetetrahydrofolate + Glycine + H2O <=> Tetrahydrofolate + L-Serine (R00945, EC 2.1.2.1). Catalysed by glycine hydroxymethyltransferase: glyA (CGC64_12700).
  Hydroxypyruvate => D-Glycerate. D-Glycerate + NAD+ <=> Hydroxypyruvate + NADH + H+ (R01388, EC 1.1.1.29). Catalysed by glycerate dehydrogenase: CGC64_11390.
  2-Phospho-D-glycerate <=> Phosphoenolpyruvate. 2-Phospho-D-glycerate <=> Phosphoenolpyruvate + H2O (R00658, EC 4.2.1.11). Catalysed by enolase 1/2/3: CGC64_08995.
  Oxaloacetate => (S)-Malate. (S)-Malate + NAD+ <=> Oxaloacetate + NADH + H+ (R00342, EC 1.1.1.37). Catalysed by malate dehydrogenase: mdh (CGC64_06275), CGC64_01200.
  Acetate <=> Acetyl phosphate. ATP + Acetate <=> ADP + Acetyl phosphate (R00315, EC 2.7.2.1). Catalysed by acetate kinase: CGC64_05385.
  Acetyl phosphate <=> Acetyl-CoA. Acetyl-CoA + Orthophosphate <=> CoA + Acetyl phosphate (R00230, EC 2.3.1.8). Catalysed by phosphate acetyltransferase: pta (CGC64_05380).
  Acetate <=> Acetyl-CoA. ATP + Acetate + CoA <=> AMP + Diphosphate + Acetyl-CoA (R00235, EC 6.2.1.1). Catalysed by acetyl-CoA synthetase: CGC64_05675.
  (2R)-3-Sulfolactate => 3-Sulfopyruvate. (2R)-3-Sulfolactate + NAD+ <=> 3-Sulfopyruvate + NADH + H+ (R07136, EC 1.1.1.37). Catalysed by malate dehydrogenase: mdh, CGC64_01200.
  D-Fructose 1,6-bisphosphate => D-Fructose 6-phosphate. D-Fructose 1,6-bisphosphate + H2O <=> D-Fructose 6-phosphate + Orthophosphate (R00762, EC 3.1.3.11). Catalysed by fructose-1,6-bisphosphatase III: CGC64_11290.
  L-Serine => 5,10-Methylenetetrahydromethanopterin. L-Serine + 5,6,7,8-Tetrahydromethanopterin <=> 5,10-Methylenetetrahydromethanopterin + Glycine + H2O (R09099, EC 2.1.2.1). Catalysed by glycine hydroxymethyltransferase: glyA.
  2-Phospho-D-glycerate <=> 3-Phospho-D-glycerate (R01518, EC 5.4.2.11, 5.4.2.12). Catalysed by 2,3-bisphosphoglycerate-dependent phosphoglycerate mutase: gpmA (CGC64_16410); 2,3-bisphosphoglycerate-independent phosphoglycerate mutase: CGC64_04720; 2,3-bisphosphoglycerate-independent phosphoglycerate mutase: CGC64_06550.

Compounds on the reference map, across all species:
CO2; Pyruvate; Acetyl-CoA; Acetate; Oxaloacetate; Glycine; Glyoxylate; Formate; L-Serine; Formaldehyde; Phosphoenolpyruvate; L-Tyrosine; D-Fructose 6-phosphate; Tetrahydrofolate; Glycerone phosphate; D-Glyceraldehyde 3-phosphate; Methanol; 5,10-Methylenetetrahydrofolate; (S)-Malate; Hydroxypyruvate; Glycerone; 3-Phospho-D-glycerate; D-Ribulose 5-phosphate; Methylamine; Acetyl phosphate; D-Xylulose 5-phosphate; CO; D-Glycerate; 2-Oxoadipate; D-Fructose 1,6-bisphosphate; Tyramine; Dimethylamine; Trimethylamine; Sulfoacetaldehyde; 2-Phospho-D-glycerate; Methanofuran; Coenzyme F420; Formylmethanofuran; O-Phospho-L-serine; S-Formylglutathione; N-Methyl-L-glutamate; Reduced coenzyme F420; Trimethylamine N-oxide; 5,6,7,8-Tetrahydromethanopterin; 5-Formyl-5,6,7,8-tetrahydromethanopterin; Methane; 3-Phosphonooxypyruvate; Coenzyme M; 2-(Methylthio)ethanesulfonate; 5,10-Methenyltetrahydromethanopterin; L-Malyl-CoA; 5,10-Methylenetetrahydromethanopterin; 5-Methyl-5,6,7,8-tetrahydromethanopterin; Coenzyme B; 5-Amino-6-(1-D-ribitylamino)uracil; Coenzyme M 7-mercaptoheptanoylthreonine-phosphate heterodisulfide; 3-Sulfopyruvate; D-arabino-Hex-3-ulose 6-phosphate; (2R)-O-Phospho-3-sulfolactate; (2R)-3-Sulfolactate; S-(Hydroxymethyl)glutathione; (R)-(Homo)2-citrate; 2-Oxopimelate; 2-Oxosuberate; 7-Oxoheptanoic acid; 7-Mercaptoheptanoic acid; 7-Mercaptoheptanoylthreonine; (-)-threo-Iso(homo)2-citrate; (R)-(Homo)3-citrate; (-)-threo-Iso(homo)3-citrate; 5-Methyl-H4SPT; Tetrahydrosarcinapterin; Coenzyme F420-3; Coenzyme F420-1; Coenzyme F420-0; 7,8-Didemethyl-8-hydroxy-5-deazariboflavin; (2S)-Lactyl-2-diphospho-5'-guanosine; (2S)-2-Phospholactate; cis-(Homo)2-aconitate; cis-(Homo)3-aconitate; gamma-Glutamyltyramine; (5-Formylfuran-3-yl)methyl phosphate; [5-(Aminomethyl)furan-3-yl]methyl phosphate; [5-(Aminomethyl)furan-3-yl]methyl diphosphate; (4-{4-[2-(gamma-L-Glutamylamino)ethyl]phenoxymethyl}furan-2-yl)methanamine; 5-Amino-5-(4-hydroxybenzyl)-6-(D-ribitylimino)-5,6-dihydrouracil; Dehydro coenzyme F420-0; Enolpyruvoyl-2-diphospho-5'-guanosine

Modules complete in this genome:
  Serine biosynthesis, glycerate-3P => serine (M00020)

Related pathways:
  Glycolysis / Gluconeogenesis; Pentose phosphate pathway; Glycine, serine and threonine metabolism; Lysine biosynthesis; Glyoxylate and dicarboxylate metabolism; Riboflavin metabolism; Folate biosynthesis; Nitrogen metabolism; Sulfur metabolism
